# Spermidine Biosynthesis I (SMP0471742)

Organism: Trabulsiella guamensis ATCC 49490
Category: Metabolite Pathway / Metabolic
Propagated by homology from SMP0002054

## Genes in the diagram
potA, potH, GTGU_00871, potF, ppk1, GTGU_02883

## Compounds and other labels in the diagram
5'-Methylthioadenosine; Adenosine diphosphate; Adenosine triphosphate; Biotin; Carbon dioxide; Decarboxy-SAM; Hydrogen Ion; Phosphate; Putrescine; S-Adenosylmethionine; Spermidine; Water

## Summary
Spermidine is formed from decarboxy-SAM and putrescine by catalyzing spermidine synthase (also knowns as polyamine aminopropyltransferase). The source of putrescine is transported from outside of cell by putrescine/spermidine ABC transporter. Decarboxy-SAM comes from S-Adenosylmethionine with catalyzation of adenosylmethionine decarboxylase and cofactors: pyruvic acid and magnesium. The other product of the aminopropyltransferase reaction is S-methyl-5'-thioadenosine (MTA), which can be recycled back to L-methionine in many organisms, but not in E. coli. Inhibition of E. coli adenosylmethionine decarboxylase by spermidine appears to be the most significant regulator of polyamine biosynthesis, probably limiting it when the intracellular spermidine concentration becomes excessive. In E. coli most intracellular spermidine is bound to nucleic acids and phospholipids. (EcoCyc)